Organism: Marchantia polymorpha
Source: MapMan bin assignment (MapMan store resource 538)

Genes assigned to this bin (1):
- mapoly0004s0006

MapMan bin: Protein modification > phosphorylation > CMGC protein kinase superfamily > CDK protein kinase families > protein kinase (CDK9)
Identifier: 18.4.3.1.8
Parent bin: Protein modification > phosphorylation > CMGC protein kinase superfamily > CDK protein kinase families
